One subsystem of EMBL GEMs Myroides profundi D25, a genome-scale metabolic model of Myroides profundi D25: 96 reactions and 31 genes.
The model file names no subsystems; reactions are grouped by the subsystem or pathway that their identifiers have in BiGG, VMH, KEGG or MetaCyc, so a group may be only a fragment of its pathway.

- Acetoacetyl-ACP + H+ + Nicotinamide adenine dinucleotide phosphate - reduced <-> (3R)-3-Hydroxyacyl-[acyl-carrier protein] + Nicotinamide adenine dinucleotide phosphate in the cytosol. 3-oxoacyl-[acyl-carrier-protein] reductase (n-C4:0) (EC 1.1.1.100), encoded by WP_006260004.1 or WP_041891646.1 or WP_041892833.1.
- (3R)-3-Hydroxyacyl-[acyl-carrier protein] -> But-2-enoyl-[acyl-carrier protein] + H2O in the cytosol. 3-hydroxyacyl-[acyl-carrier-protein] dehydratase (n-C4:0) (EC 4.2.1.58), no gene assigned.
- But-2-enoyl-[acyl-carrier protein] + H+ + Nicotinamide adenine dinucleotide - reduced -> Butyryl-ACP (n-C4:0ACP) + Nicotinamide adenine dinucleotide in the cytosol. Enoyl-[acyl-carrier-protein] reductase (NADH) (n-C4:0) (EC 2.3.1.-), encoded by WP_041891227.1.
- Butyryl-ACP (n-C4:0ACP) + H+ + Malonyl-[acyl-carrier protein] -> 3-Oxohexanoyl-[acyl-carrier protein] + Acyl carrier protein + CO2 in the cytosol. 3-oxoacyl-[acyl-carrier-protein] synthase (n-C6:0) (EC 2.3.1.86), encoded by WP_006259883.1 or WP_041889808.1.
- 3-Oxohexanoyl-[acyl-carrier protein] + H+ + Nicotinamide adenine dinucleotide phosphate - reduced <-> (R)-3-Hydroxyhexanoyl-[acyl-carrier protein] + Nicotinamide adenine dinucleotide phosphate in the cytosol. 3-oxoacyl-[acyl-carrier-protein] reductase (n-C6:0) (EC 2.3.1.86), encoded by WP_006260004.1 or WP_041891646.1 or WP_041892833.1.
- (R)-3-Hydroxyhexanoyl-[acyl-carrier protein] -> H2O + Trans-Hex-2-enoyl-[acyl-carrier protein] in the cytosol. 3-hydroxyacyl-[acyl-carrier-protein] dehydratase (n-C6:0) (EC 4.2.1.59), no gene assigned.
- H+ + Nicotinamide adenine dinucleotide - reduced + Trans-Hex-2-enoyl-[acyl-carrier protein] -> Hexanoyl-ACP (n-C6:0ACP) + Nicotinamide adenine dinucleotide in the cytosol. Enoyl-[acyl-carrier-protein] reductase (NADH) (n-C6:0) (EC 2.3.1.-), encoded by WP_041891227.1.
- H+ + Hexanoyl-ACP (n-C6:0ACP) + Malonyl-[acyl-carrier protein] -> 3-Oxooctanoyl-[acyl-carrier protein] + Acyl carrier protein + CO2 in the cytosol. 3-oxoacyl-[acyl-carrier-protein] synthase (n-C8:0) (EC 2.3.1.86), encoded by WP_006259883.1 or WP_041889808.1.
- 3-Oxooctanoyl-[acyl-carrier protein] + H+ + Nicotinamide adenine dinucleotide phosphate - reduced <-> (R)-3-Hydroxyoctanoyl-[acyl-carrier protein] + Nicotinamide adenine dinucleotide phosphate in the cytosol. 3-oxoacyl-[acyl-carrier-protein] reductase (n-C8:0) (EC 2.3.1.86), encoded by WP_006260004.1 or WP_041891646.1 or WP_041892833.1.
- (R)-3-Hydroxyoctanoyl-[acyl-carrier protein] -> H2O + Trans-Oct-2-enoyl-[acyl-carrier protein] in the cytosol. 3-hydroxyacyl-[acyl-carrier-protein] dehydratase (n-C8:0) (EC 4.2.1.59), no gene assigned.
- H+ + Nicotinamide adenine dinucleotide - reduced + Trans-Oct-2-enoyl-[acyl-carrier protein] -> Nicotinamide adenine dinucleotide + Octanoyl-ACP (n-C8:0ACP) in the cytosol. Enoyl-[acyl-carrier-protein] reductase (NADH) (n-C8:0) (EC 2.3.1.-), encoded by WP_041891227.1.
- H+ + Malonyl-[acyl-carrier protein] + Octanoyl-ACP (n-C8:0ACP) -> 3-Oxodecanoyl-[acyl-carrier protein] + Acyl carrier protein + CO2 in the cytosol. 3-oxoacyl-[acyl-carrier-protein] synthase (n-C10:0) (EC 2.3.1.86), encoded by WP_006259883.1 or WP_041889808.1.
- 3-Oxodecanoyl-[acyl-carrier protein] + H+ + Nicotinamide adenine dinucleotide phosphate - reduced <-> (R)-3-Hydroxydecanoyl-[acyl-carrier protein] + Nicotinamide adenine dinucleotide phosphate in the cytosol. 3-oxoacyl-[acyl-carrier-protein] reductase (n-C10:0) (EC 2.3.1.86), encoded by WP_006260004.1 or WP_041891646.1 or WP_041892833.1.
- (R)-3-Hydroxydecanoyl-[acyl-carrier protein] -> H2O + Trans-Dec-2-enoyl-[acyl-carrier protein] in the cytosol. 3-hydroxyacyl-[acyl-carrier-protein] dehydratase (n-C10:0) (EC 4.2.1.59), no gene assigned.
- H+ + Nicotinamide adenine dinucleotide - reduced + Trans-Dec-2-enoyl-[acyl-carrier protein] -> Decanoyl-ACP (n-C10:0ACP) + Nicotinamide adenine dinucleotide in the cytosol. Enoyl-[acyl-carrier-protein] reductase (NADH) (n-C10:0) (EC 2.3.1.-), encoded by WP_041891227.1.
- Decanoyl-ACP (n-C10:0ACP) + H+ + Malonyl-[acyl-carrier protein] -> 3-Oxododecanoyl-[acyl-carrier protein] + Acyl carrier protein + CO2 in the cytosol. 3-oxoacyl-[acyl-carrier-protein] synthase (n-C12:0) (EC 2.3.1.86), encoded by WP_006259883.1 or WP_041889808.1.
- 3-Oxododecanoyl-[acyl-carrier protein] + H+ + Nicotinamide adenine dinucleotide phosphate - reduced <-> (R)-3-Hydroxydodecanoyl-[acyl-carrier protein] + Nicotinamide adenine dinucleotide phosphate in the cytosol. 3-oxoacyl-[acyl-carrier-protein] reductase (n-C12:0) (EC 2.3.1.86), encoded by WP_006260004.1 or WP_041891646.1 or WP_041892833.1.
- (R)-3-Hydroxydodecanoyl-[acyl-carrier protein] -> H2O + Trans-Dodec-2-enoyl-[acyl-carrier protein] in the cytosol. 3-hydroxyacyl-[acyl-carrier-protein] dehydratase (n-C12:0) (EC 4.2.1.59), no gene assigned.
- H+ + Nicotinamide adenine dinucleotide - reduced + Trans-Dodec-2-enoyl-[acyl-carrier protein] -> Dodecanoyl-ACP (n-C12:0ACP) + Nicotinamide adenine dinucleotide in the cytosol. Enoyl-[acyl-carrier-protein] reductase (NADH) (n-C12:0) (EC 2.3.1.-), encoded by WP_041891227.1.
- Dodecanoyl-ACP (n-C12:0ACP) + H+ + Malonyl-[acyl-carrier protein] -> 3-Oxotetradecanoyl-[acyl-carrier protein] + Acyl carrier protein + CO2 in the cytosol. 3-oxoacyl-[acyl-carrier-protein] synthase (n-C14:0) (EC 2.3.1.86), encoded by WP_006259883.1 or WP_041889808.1.
- 3-Oxotetradecanoyl-[acyl-carrier protein] + H+ + Nicotinamide adenine dinucleotide phosphate - reduced <-> (R)-3-Hydroxytetradecanoyl-[acyl-carrier protein] + Nicotinamide adenine dinucleotide phosphate in the cytosol. 3-oxoacyl-[acyl-carrier-protein] reductase (n-C14:0) (EC 2.3.1.86), encoded by WP_006260004.1 or WP_041891646.1 or WP_041892833.1.
- (R)-3-Hydroxytetradecanoyl-[acyl-carrier protein] -> H2O + Trans-Tetradec-2-enoyl-[acyl-carrier protein] in the cytosol. 3-hydroxyacyl-[acyl-carrier-protein] dehydratase (n-C14:0) (EC 4.2.1.59), no gene assigned.
- H+ + Nicotinamide adenine dinucleotide - reduced + Trans-Tetradec-2-enoyl-[acyl-carrier protein] -> Myristoyl-ACP (n-C14:0ACP) + Nicotinamide adenine dinucleotide in the cytosol. Enoyl-[acyl-carrier-protein] reductase (NADH) (n-C14:0) (EC 2.3.1.-), encoded by WP_041891227.1.
- H+ + Malonyl-[acyl-carrier protein] + Myristoyl-ACP (n-C14:0ACP) -> 3-Oxohexadecanoyl-[acyl-carrier protein] + Acyl carrier protein + CO2 in the cytosol. 3-oxoacyl-[acyl-carrier-protein] synthase (n-C16:0) (EC 2.3.1.86), encoded by WP_006259883.1 or WP_041889808.1.
- 3-Oxohexadecanoyl-[acyl-carrier protein] + H+ + Nicotinamide adenine dinucleotide phosphate - reduced <-> R-3-hydroxypalmitoyl-[acyl-carrier protein] + Nicotinamide adenine dinucleotide phosphate in the cytosol. 3-oxoacyl-[acyl-carrier-protein] reductase (n-C16:0) (EC 2.3.1.86), encoded by WP_006260004.1 or WP_041891646.1 or WP_041892833.1.
- R-3-hydroxypalmitoyl-[acyl-carrier protein] -> H2O + Trans-Hexadec-2-enoyl-[acyl-carrier protein] in the cytosol. 3-hydroxyacyl-[acyl-carrier-protein] dehydratase (n-C16:0) (EC 4.2.1.59), no gene assigned.
- H+ + Nicotinamide adenine dinucleotide - reduced + Trans-Hexadec-2-enoyl-[acyl-carrier protein] -> Nicotinamide adenine dinucleotide + Palmitoyl-ACP (n-C16:0ACP) in the cytosol. Enoyl-[acyl-carrier-protein] reductase (NADH) (n-C16:0) (EC 1.3.1.9), encoded by WP_041891227.1.
- H+ + Malonyl-[acyl-carrier protein] + Palmitoyl-ACP (n-C16:0ACP) -> 3-Oxooctadecanoyl-[acyl-carrier protein] + Acyl carrier protein + CO2 in the cytosol. 3-oxoacyl-[acyl-carrier-protein] synthase (n-C18:0) (EC 2.3.1.41), encoded by WP_006259883.1 or WP_041889808.1.
- 3-Oxooctadecanoyl-[acyl-carrier protein] + H+ + Nicotinamide adenine dinucleotide phosphate - reduced <-> (R)-3-Hydroxyoctadecanoyl-[acyl-carrier protein] + Nicotinamide adenine dinucleotide phosphate in the cytosol. 3-oxoacyl-[acyl-carrier-protein] reductase (n-C18:0) (EC 1.1.1.100), encoded by WP_006260004.1 or WP_041891646.1 or WP_041892833.1.
- (R)-3-Hydroxyoctadecanoyl-[acyl-carrier protein] -> H2O + Trans-octadec-2-enoyl-[acyl-carrier protein] in the cytosol. 3-hydroxyacyl-[acyl-carrier-protein] dehydratase (n-C18:0) (EC 4.2.1.61), no gene assigned.
- H+ + Nicotinamide adenine dinucleotide - reduced + Trans-octadec-2-enoyl-[acyl-carrier protein] -> Nicotinamide adenine dinucleotide + Octadecanoyl-ACP (n-C18:0ACP) in the cytosol. Enoyl-[acyl-carrier-protein] reductase (NADH) (n-C18:0) (EC 1.3.1.9), encoded by WP_041891227.1.
- Acyl carrier protein + ATP + Octanoate (n-C8:0) -> AMP + Octanoyl-ACP (n-C8:0ACP) + Diphosphate in the cytosol. Acyl-[acyl-carrier-protein] synthetase  (n-C8:0) (EC 6.2.1.), no gene assigned.
- H2O + Octanoyl-ACP (n-C8:0ACP) -> Acyl carrier protein + H+ + Octanoate (n-C8:0) in the cytosol. Fatty-acyl-ACP hydrolase (EC 3.1.2.21), encoded by WP_041893075.1.
- H2O + Palmitoyl-ACP (n-C16:0ACP) -> Acyl carrier protein + H+ + Hexadecanoate (n-C16:0) in the cytosol. Fatty-acyl-ACP hydrolase (EC 3.1.2.14), encoded by WP_041893075.1.
- H2O + Myristoyl-ACP (n-C14:0ACP) -> Acyl carrier protein + H+ + Tetradecanoate (n-C14:0) in the cytosol. Fatty-acyl-ACP hydrolase (EC 3.1.2.14), encoded by WP_041893075.1.
- Dodecanoyl-ACP (n-C12:0ACP) + H2O -> Acyl carrier protein + Dodecanoate (n-C12:0) + H+ in the cytosol. Fatty-acyl-ACP hydrolase (EC 3.1.2.21), encoded by WP_041893075.1.
- Decanoyl-ACP (n-C10:0ACP) + H2O -> Acyl carrier protein + Decanoate (n-C10:0) + H+ in the cytosol. Fatty-acyl-ACP hydrolase (EC 3.1.2.21), encoded by WP_041893075.1.
- Trans-Dec-2-enoyl-[acyl-carrier protein] <-> Cis-dec-3-enoyl-[acyl-carrier protein] (n-C10:1) in the cytosol. Trans-2-decenoyl-ACP isomerase, no gene assigned.
- Cis-dec-3-enoyl-[acyl-carrier protein] (n-C10:1) + H+ + Malonyl-[acyl-carrier protein] -> 3-oxo-cis-dodec-5-enoyl-[acyl-carrier protein] + Acyl carrier protein + CO2 in the cytosol. 3-oxoacyl-[acyl-carrier-protein] synthase (n-C12:1) (EC 2.3.1.41), encoded by WP_006259883.1 or WP_041889808.1.
- 3-oxo-cis-dodec-5-enoyl-[acyl-carrier protein] + H+ + Nicotinamide adenine dinucleotide phosphate - reduced -> (R)-3-hydroxy-cis-dodec-5-enoyl-[acyl-carrier protein] + Nicotinamide adenine dinucleotide phosphate in the cytosol. 3-oxoacyl-[acyl-carrier-protein] reductase (n-C12:1) (EC 1.1.1.100), encoded by WP_006260004.1 or WP_041891646.1 or WP_041892833.1.
- (R)-3-hydroxy-cis-dodec-5-enoyl-[acyl-carrier protein] -> H2O + Trans-3-cis-5-dodecenoyl-[acyl-carrier protein] in the cytosol. 3-hydroxyacyl-[acyl-carrier-protein] dehydratase (n-C12:1) (EC 4.2.1.61), no gene assigned.
- H+ + Nicotinamide adenine dinucleotide - reduced + Trans-3-cis-5-dodecenoyl-[acyl-carrier protein] -> Cis-dodec-5-enoyl-[acyl-carrier protein] (n-C12:1) + Nicotinamide adenine dinucleotide in the cytosol. Enoyl-[acyl-carrier-protein] reductase (NADH) (n-C12:1) (EC 1.3.1.9), encoded by WP_041891227.1.
- Cis-dodec-5-enoyl-[acyl-carrier protein] (n-C12:1) + H+ + Malonyl-[acyl-carrier protein] -> 3-oxo-cis-myristol-7-eoyl-[acyl-carrier protein] + Acyl carrier protein + CO2 in the cytosol. 3-oxoacyl-[acyl-carrier-protein] synthase (n-C14:1) (EC 2.3.1.41), encoded by WP_006259883.1 or WP_041889808.1.
- 3-oxo-cis-myristol-7-eoyl-[acyl-carrier protein] + H+ + Nicotinamide adenine dinucleotide phosphate - reduced -> (R)-3-hydroxy-cis-myristol-7-eoyl-[acyl-carrier protein] + Nicotinamide adenine dinucleotide phosphate in the cytosol. 3-oxoacyl-[acyl-carrier-protein] reductase (n-C14:1) (EC 1.1.1.100), encoded by WP_006260004.1 or WP_041891646.1 or WP_041892833.1.
- (R)-3-hydroxy-cis-myristol-7-eoyl-[acyl-carrier protein] -> H2O + Trans-3-cis-7-myristoleoyl-[acyl-carrier protein] in the cytosol. 3-hydroxyacyl-[acyl-carrier-protein] dehydratase (n-C14:1) (EC 4.2.1.61), no gene assigned.
- H+ + Nicotinamide adenine dinucleotide - reduced + Trans-3-cis-7-myristoleoyl-[acyl-carrier protein] -> Nicotinamide adenine dinucleotide + Cis-tetradec-7-enoyl-[acyl-carrier protein] (n-C14:1) in the cytosol. Enoyl-[acyl-carrier-protein] reductase (NADH) (n-C14:1) (EC 1.3.1.9), encoded by WP_041891227.1.
- H+ + Malonyl-[acyl-carrier protein] + Cis-tetradec-7-enoyl-[acyl-carrier protein] (n-C14:1) -> 3-oxo-cis-palm-9-eoyl-[acyl-carrier protein] + Acyl carrier protein + CO2 in the cytosol. 3-oxoacyl-[acyl-carrier-protein] synthase (n-C16:1) (EC 2.3.1.41), encoded by WP_006259883.1 or WP_041889808.1.
- 3-oxo-cis-palm-9-eoyl-[acyl-carrier protein] + H+ + Nicotinamide adenine dinucleotide phosphate - reduced -> (R)-3-hydroxy-cis-palm-9-eoyl-[acyl-carrier protein] + Nicotinamide adenine dinucleotide phosphate in the cytosol. 3-oxoacyl-[acyl-carrier-protein] reductase (n-C16:1) (EC 1.1.1.100), encoded by WP_006260004.1 or WP_041891646.1 or WP_041892833.1.
- (R)-3-hydroxy-cis-palm-9-eoyl-[acyl-carrier protein] -> H2O + Trans-3-cis-9-palmitoleoyl-[acyl-carrier protein] in the cytosol. 3-hydroxyacyl-[acyl-carrier-protein] dehydratase (n-C16:1) (EC 4.2.1.61), no gene assigned.
- H+ + Nicotinamide adenine dinucleotide - reduced + Trans-3-cis-9-palmitoleoyl-[acyl-carrier protein] -> Cis-hexadec-9-enoyl-[acyl-carrier protein] (n-C16:1) + Nicotinamide adenine dinucleotide in the cytosol. Enoyl-[acyl-carrier-protein] reductase (NADH) (n-C16:1) (EC 1.3.1.9), encoded by WP_041891227.1.
- H+ + Cis-hexadec-9-enoyl-[acyl-carrier protein] (n-C16:1) + Malonyl-[acyl-carrier protein] -> 3-oxo-cis-vacc-11-enoyl-[acyl-carrier protein] + Acyl carrier protein + CO2 in the cytosol. 3-oxoacyl-[acyl-carrier-protein] synthase (n-C18:1) (EC 2.3.1.179), encoded by WP_006259883.1 or WP_041889808.1.
- 3-oxo-cis-vacc-11-enoyl-[acyl-carrier protein] + H+ + Nicotinamide adenine dinucleotide phosphate - reduced -> (R)-3-hydroxy-cis-vacc-11-enoyl-[acyl-carrier protein] + Nicotinamide adenine dinucleotide phosphate in the cytosol. 3-oxoacyl-[acyl-carrier-protein] reductase (n-C18:1) (EC 1.1.1.100), encoded by WP_006260004.1 or WP_041891646.1 or WP_041892833.1.
- (R)-3-hydroxy-cis-vacc-11-enoyl-[acyl-carrier protein] -> H2O + Trans-3-cis-11-vacceoyl-[acyl-carrier protein] in the cytosol. 3-hydroxyacyl-[acyl-carrier-protein] dehydratase (n-C18:1) (EC 4.2.1.61), no gene assigned.
- H+ + Nicotinamide adenine dinucleotide - reduced + Trans-3-cis-11-vacceoyl-[acyl-carrier protein] -> Nicotinamide adenine dinucleotide + Cis-octadec-11-enoyl-[acyl-carrier protein] (n-C18:1) in the cytosol. Enoyl-[acyl-carrier-protein] reductase (NADH) (n-C18:1) (EC 1.3.1.9), encoded by WP_041891227.1.
- H2O + Cis-hexadec-9-enoyl-[acyl-carrier protein] (n-C16:1) -> Acyl carrier protein + H+ + Hexadecenoate (n-C16:1) in the cytosol. Fatty-acyl-ACP hydrolase (EC 3.1.2.14), encoded by WP_041893075.1.
- H2O + Cis-tetradec-7-enoyl-[acyl-carrier protein] (n-C14:1) -> Acyl carrier protein + H+ + Tetradecenoate (n-C14:1) in the cytosol. Fatty-acyl-ACP hydrolase (EC 3.1.2.14), encoded by WP_041893075.1.
- 2 D-Alanine + ATP <-> ADP + D-Alanyl-D-alanine + H+ + Phosphate in the cytosol. D-alanine-D-alanine ligase (reversible) (EC 6.3.2.4), encoded by WP_041889288.1.
- D-Alanyl-D-alanine + ATP + UDP-N-acetylmuramoyl-L-alanyl-D-gamma-glutamyl-meso-2,6-diaminopimelate -> ADP + H+ + Phosphate + UDP-N-acetylmuramoyl-L-alanyl-D-glutamyl-meso-2,6-diaminopimeloyl-D-alanyl-D-alanine in the cytosol. UDP-N-acetylmuramoyl-L-alanyl-D-glutamyl-meso-2,6-diaminopimeloyl-D-alanyl-D-alanine synthetase (EC 6.3.2.10), encoded by WP_041893826.1.
- Undecaprenyl phosphate + UDP-N-acetylmuramoyl-L-alanyl-D-glutamyl-meso-2,6-diaminopimeloyl-D-alanyl-D-alanine -> Undecaprenyl-diphospho-N-acetylmuramoyl-L-alanyl-D-glutamyl-meso-2,6-diaminopimeloyl-D-alanyl-D-alanine + UMP in the cytosol. Phospho-N-acetylmuramoyl-pentapeptide-transferase (meso-2,6-diaminopimelate) (EC 2.7.8.13), encoded by WP_041894411.1.
- UDP-N-acetyl-D-glucosamine + Undecaprenyl-diphospho-N-acetylmuramoyl-L-alanyl-D-glutamyl-meso-2,6-diaminopimeloyl-D-alanyl-D-alanine -> H+ + Undecaprenyl-diphospho-N-acetylmuramoyl-(N-acetylglucosamine)-L-ala-D-glu-meso-2,6-diaminopimeloyl-D-ala-D-ala + UDP in the cytosol. UDP-N-acetylglucosamine-N-acetylmuramyl-(pentapeptide)pyrophosphoryl-undecaprenol N-acetylglucosamine transferase (EC 2.4.1.227), encoded by WP_041894404.1.
- ATP [cytosol] + Coenzyme A [cytosol] + Decanoate (n-C10:0) [periplasm] + H+ [periplasm] -> AMP [cytosol] + Decanoyl-CoA (n-C10:0CoA) [cytosol] + H+ [cytosol] + Diphosphate [cytosol]. Fatty-acid-CoA ligase (decanoate transport via vectoral Co-A coupling), encoded by WP_041888190.1 or WP_041889965.1.
- ATP [cytosol] + Coenzyme A [cytosol] + Dodecanoate (n-C12:0) [periplasm] + H+ [periplasm] -> AMP [cytosol] + Dodecanoyl-CoA (n-C12:0CoA) [cytosol] + H+ [cytosol] + Diphosphate [cytosol]. Fatty-acid-CoA ligase (dodecanoate transport via vectoral Co-A coupling), encoded by WP_041888190.1 or WP_041889965.1.
- ATP [cytosol] + Coenzyme A [cytosol] + H+ [periplasm] + Tetradecanoate (n-C14:0) [periplasm] -> AMP [cytosol] + H+ [cytosol] + Diphosphate [cytosol] + Tetradecanoyl-CoA (n-C14:0CoA) [cytosol]. Fatty-acid-CoA ligase (tetradecanoate transport via vectoral Co-A coupling), encoded by WP_041888190.1 or WP_041889965.1.
- H2O + Tetradecanoyl-CoA (n-C14:0CoA) -> Coenzyme A + H+ + Tetradecanoate (n-C14:0) in the cytosol. Fatty-acid-CoA thioesterase (tetradecanoate) (EC 3.1.2.2), encoded by WP_006257871.1.
- ATP [cytosol] + Coenzyme A [cytosol] + H+ [periplasm] + Tetradecenoate (n-C14:1) [periplasm] -> AMP [cytosol] + H+ [cytosol] + Diphosphate [cytosol] + Tetradecenoyl-CoA (n-C14:1CoA) [cytosol]. Fatty-acid-CoA ligase (tetradecenoate transport via vectoral Co-A coupling), encoded by WP_041888190.1 or WP_041889965.1.
- ATP [cytosol] + Coenzyme A [cytosol] + H+ [periplasm] + Hexadecanoate (n-C16:0) [periplasm] -> AMP [cytosol] + H+ [cytosol] + Palmitoyl-CoA (n-C16:0CoA) [cytosol] + Diphosphate [cytosol]. Fatty-acid-CoA ligase (hexadecanoate transport via vectoral Co-A coupling), encoded by WP_041888190.1 or WP_041889965.1.
- H2O + Palmitoyl-CoA (n-C16:0CoA) -> Coenzyme A + H+ + Hexadecanoate (n-C16:0) in the cytosol. Fatty-acid-CoA thioesterase (hexadecanoate) (EC 3.1.2.22), encoded by WP_006257871.1.
- ATP [cytosol] + Coenzyme A [cytosol] + H+ [periplasm] + Hexadecenoate (n-C16:1) [periplasm] -> AMP [cytosol] + H+ [cytosol] + Hexadecenoyl-CoA (n-C16:1CoA) [cytosol] + Diphosphate [cytosol]. Fatty-acid-CoA ligase (hexadecenoate transport via vectoral Co-A coupling), encoded by WP_041888190.1 or WP_041889965.1.
- H2O + Hexadecenoyl-CoA (n-C16:1CoA) -> Coenzyme A + H+ + Hexadecenoate (n-C16:1) in the cytosol. Fatty-acid-CoA thioesterase (hexadecenoate), encoded by WP_006257871.1.
- ATP [cytosol] + Coenzyme A [cytosol] + H+ [periplasm] + Octadecanoate (n-C18:0) [periplasm] -> AMP [cytosol] + H+ [cytosol] + Diphosphate [cytosol] + Stearoyl-CoA (n-C18:0CoA) [cytosol]. Fatty-acid-CoA ligase (octadecanoate transport via vectoral Co-A coupling), encoded by WP_041888190.1 or WP_041889965.1.
- ATP [cytosol] + Coenzyme A [cytosol] + H+ [periplasm] + Octadecenoate (n-C18:1) [periplasm] -> AMP [cytosol] + H+ [cytosol] + Octadecenoyl-CoA (n-C18:1CoA) [cytosol] + Diphosphate [cytosol]. Fatty-acid-CoA ligase (octadecenoate transport via vectoral Co-A coupling), encoded by WP_041888190.1 or WP_041889965.1.
- ATP [cytosol] + Coenzyme A [cytosol] + H+ [periplasm] + Hexanoate (n-C6:0) [periplasm] -> AMP [cytosol] + H+ [cytosol] + Hexanoyl-CoA (n-C6:0CoA) [cytosol] + Diphosphate [cytosol]. Fatty-acid-CoA ligase (hexanoate transport via vectoral Co-A coupling), encoded by WP_041888190.1 or WP_041889965.1.
- ATP [cytosol] + Coenzyme A [cytosol] + H+ [periplasm] + Octanoate (n-C8:0) [periplasm] -> AMP [cytosol] + H+ [cytosol] + Octanoyl-CoA (n-C8:0CoA) [cytosol] + Diphosphate [cytosol]. Fatty-acid-CoA ligase (octanoate transport via vectoral Co-A coupling), encoded by WP_041888190.1 or WP_041889965.1.
- Acetyl-CoA + D-Glucosamine 1-phosphate -> N-Acetyl-D-glucosamine 1-phosphate + Coenzyme A + H+ in the cytosol. Glucosamine-1-phosphate N-acetyltransferase (EC 2.3.1.157), encoded by WP_016649870.1.
- N-Acetyl-D-glucosamine 1-phosphate + H+ + UTP -> Diphosphate + UDP-N-acetyl-D-glucosamine in the cytosol. UDP-N-acetylglucosamine diphosphorylase (EC 2.7.7.23), encoded by WP_016649870.1.
- Phosphoenolpyruvate + UDP-N-acetyl-D-glucosamine -> Phosphate + UDP-N-acetyl-3-O-(1-carboxyvinyl)-D-glucosamine in the cytosol. UDP-N-acetylglucosamine 1-carboxyvinyltransferase (EC 2.5.1.7), encoded by WP_041889510.1.
- H+ + Nicotinamide adenine dinucleotide phosphate - reduced + UDP-N-acetyl-3-O-(1-carboxyvinyl)-D-glucosamine -> Nicotinamide adenine dinucleotide phosphate + UDP-N-acetylmuramate in the cytosol. UDP-N-acetylenolpyruvoylglucosamine reductase (EC 1.3.1.98), encoded by WP_041893840.1.
- L-Alanine + ATP + UDP-N-acetylmuramate -> ADP + H+ + Phosphate + UDP-N-acetylmuramoyl-L-alanine in the cytosol. UDP-N-acetylmuramoyl-L-alanine synthetase (EC 6.3.2.8), encoded by WP_041894057.1 or WP_041894401.1.
- ATP + D-Glutamate + UDP-N-acetylmuramoyl-L-alanine -> ADP + H+ + Phosphate + UDP-N-acetylmuramoyl-L-alanyl-D-glutamate in the cytosol. UDP-N-acetylmuramoyl-L-alanyl-D-glutamate synthetase (EC 6.3.2.9), encoded by WP_041894409.1.
- Meso-2,6-Diaminoheptanedioate + ATP + UDP-N-acetylmuramoyl-L-alanyl-D-glutamate -> ADP + H+ + Phosphate + UDP-N-acetylmuramoyl-L-alanyl-D-gamma-glutamyl-meso-2,6-diaminopimelate in the cytosol. UDP-N-acetylmuramoyl-L-alanyl-D-glutamyl-meso-2,6-diaminopimelate synthetase (EC 6.3.2.13), encoded by WP_041894414.1.
- CTP + D-Glucose 1-phosphate + H+ <-> Diphosphate + CDP-glucose in the cytosol. Alpha-D-glucose cytidylyltransferase (EC 2.7.7.33), no gene assigned.
- CDP-glucose -> H2O + CDP-4-dehydro-6-deoxy-D-glucose in the cytosol. CDP glucose 4 6 dehydratase (EC 4.2.1.45), no gene assigned.
- H+ + Nicotinamide adenine dinucleotide - reduced + CDP-4-dehydro-6-deoxy-D-glucose -> H2O + Nicotinamide adenine dinucleotide + CDP-4-dehydro-3-6-dideoxy-D-glucose in the cytosol. CDP 4 dehydro 6 deoxyglucose reductase, no gene assigned.
- H+ + Nicotinamide adenine dinucleotide - reduced + CDP-4-dehydro-3-6-dideoxy-D-glucose -> Nicotinamide adenine dinucleotide + CDP-abequose in the cytosol. CDP abequose synthase, no gene assigned.
- DTTP + D-Glucose 1-phosphate + H+ -> DTDPglucose + Diphosphate in the cytosol. Glucose-1-phosphate thymidylyltransferase (EC 2.7.7.24), encoded by WP_041892523.1.
- DTDPglucose -> DTDP-4-dehydro-6-deoxy-D-glucose + H2O in the cytosol. DTDPglucose 4,6-dehydratase (EC 4.2.1.46), encoded by WP_041889463.1 or WP_041892525.1.
- DTDP-4-dehydro-6-deoxy-D-glucose -> DTDP-4-dehydro-6-deoxy-L-mannose in the cytosol. DTDP-4-dehydrorhamnose 3,5-epimerase (EC 5.1.3.13), encoded by WP_041895006.1.
- DTDP-4-dehydro-6-deoxy-L-mannose + H+ + Nicotinamide adenine dinucleotide phosphate - reduced -> DTDP-L-rhamnose + Nicotinamide adenine dinucleotide phosphate in the cytosol. DTDP-4-dehydrorhamnose reductase (EC 1.1.1.133), encoded by WP_041895003.1.
- D-Glucose 1-phosphate + H+ + UTP -> Diphosphate + UDPglucose in the cytosol. UTP-glucose-1-phosphate uridylyltransferase (irreversible) (EC 2.7.7.9), encoded by WP_016649870.1.
- H2O + 2 Nicotinamide adenine dinucleotide + UDPglucose -> 3 H+ + 2 Nicotinamide adenine dinucleotide - reduced + UDP-D-glucuronate in the cytosol. UDPglucose 6-dehydrogenase (EC 1.1.1.22), encoded by WP_041892532.1.
- D-Fructose 6-phosphate + L-Glutamine -> D-Glucosamine 6-phosphate + L-Glutamate in the cytosol. Glutamine-fructose-6-phosphate transaminase (EC 2.6.1.16), encoded by WP_041888359.1.
- D-Glutamate <-> L-Glutamate in the cytosol. Glutamate racemase (EC 5.1.1.3), encoded by WP_041888930.1.
- GDP + H+ + D-Mannose 1-phosphate -> GDP-D-mannose + Phosphate in the cytosol. Mannose-1-phosphate guanylyltransferase (GDP) (EC 2.7.7.22), encoded by WP_041894193.1.
- Acetyl-CoA + Undecaprenyl diphosphate galactose-rhamnose-mannose-abequose -> Coenzyme A + Undecaprenyl diphosphate galactose-rhamnose-mannose-abequose-acetyl in the cytosol. O-antigen Acetyl-Transferase, no gene assigned.
- H2O + Undecaprenyl diphosphate -> H+ + Phosphate + Undecaprenyl phosphate in the cytosol. Undecaprenyl-diphosphatase, encoded by WP_041888867.1.
- H2O + Undecaprenyl diphosphate -> H+ + Phosphate + Undecaprenyl phosphate in the extracellular space. Undecaprenyl-diphosphatase (periplasm), encoded by WP_041888867.1.

Genes: WP_006260004.1, WP_041891646.1, WP_041892833.1, WP_006259883.1, WP_041889808.1, WP_041889288.1, WP_041891227.1, WP_041893075.1, WP_006257871.1, WP_041888190.1, WP_041889965.1, WP_016649870.1, WP_041892523.1, WP_041888359.1, WP_041888930.1, WP_041894193.1, WP_041894411.1, WP_041895006.1, WP_041895003.1, WP_041889463.1, WP_041892525.1, WP_041894414.1, WP_041889510.1, WP_041894404.1, WP_041894409.1, WP_041894057.1, WP_041894401.1, WP_041893840.1, WP_041888867.1, WP_041892532.1, WP_041893826.1

Subsystem: Cell Envelope Biosynthesis